# RNA biosynthesis > DNA-dependent RNA polymerase complexes > RNA polymerase I complex > subunit NRPA2

Organism: Glycine max
Source: MapMan bin assignment (MapMan store resource 533)

Genes assigned to this bin (2):
- LOC100812761 (DNA-directed RNA polymerase I subunit 2)
- LOC100814083 (DNA-directed RNA polymerase I subunit 2)

Identifier: 15.1.1.2
Parent bin: RNA biosynthesis > DNA-dependent RNA polymerase complexes > RNA polymerase I complex
